Organism: Oxobacter pfennigii. Proteins placed by automatic annotation (unreviewed entries).

Other members. Genes: cysG (OXPF_30540, A0A0P8W4V7)

Pathway: siroheme biosynthesis (porphyrin-containing compound metabolism) in Oxobacter pfennigii.
